Pathway: beta-Alanine metabolism - Spirosoma oryzicola
KEGG pathway soq00410
Organism: Spirosoma oryzicola (Prokaryotes > Bacteria > Bacteroidota > Spirosoma)
Projected from a reference pathway through KEGG orthologs, so not all of it need apply to this organism.
Class: Metabolism > Metabolism of other amino acids

## Reactions
* Propanoyl-CoA <=> Propenoyl-CoA. Electron-transferring flavoprotein + Propanoyl-CoA <=> Reduced electron-transferring flavoprotein + Propenoyl-CoA (R04432, EC 1.3.8.1). Catalysed by butyryl-CoA dehydrogenase: LQ777_20380.
* Propenoyl-CoA <=> 3-Hydroxypropionyl-CoA. 3-Hydroxypropionyl-CoA <=> Propenoyl-CoA + H2O (R03045, EC 4.2.1.17). Catalysed by 3-hydroxyacyl-CoA dehydrogenase / enoyl-CoA hydratase / 3-hydroxybutyryl-CoA epimerase: LQ777_21430.
* beta-Alanine => Pantothenate. ATP + (R)-Pantoate + beta-Alanine <=> AMP + Diphosphate + Pantothenate (R02473, EC 6.3.2.1). Catalysed by pantoate--beta-alanine ligase: panC (LQ777_07450).
* L-Aspartate => beta-Alanine. L-Aspartate <=> beta-Alanine + CO2 (R00489, EC 4.1.1.11). Catalysed by aspartate 1-decarboxylase: LQ777_20325.
* 3-Aminopropanal => beta-Alanine. 3-Aminopropanal + NAD+ + H2O <=> beta-Alanine + NADH + H+ (R00904, EC 1.2.1.3). Catalysed by aldehyde dehydrogenase (NAD+): LQ777_13760.
* 4-Aminobutyraldehyde => 4-Aminobutanoate. 4-Aminobutyraldehyde + NAD+ + H2O <=> 4-Aminobutanoate + NADH + H+ (R02549, EC 1.2.1.3). Catalysed by aldehyde dehydrogenase (NAD+): LQ777_13760.
